Threonine and Lysine Metabolism in Streptomyces uncialis DCA2648
Subsystem of EMBL GEMs Streptomyces uncialis DCA2648, a genome-scale metabolic model of Streptomyces uncialis DCA2648. It holds 13 reactions and 21 genes.
The model file names no subsystems; reactions are grouped by the subsystem or pathway that their identifiers have in BiGG, VMH, KEGG or MetaCyc, so a group may be only a fragment of its pathway.

1. Aspartate kinase, EC 2.7.2.4
   L-Aspartate + ATP <=> 4-Phospho-L-aspartate + ADP  (cytosol)
   Genes: OG711_RS18460 [WP_073783156_1]

2. Aspartate-semialdehyde dehydrogenase, EC 1.2.1.11
   L-Aspartate 4-semialdehyde + Nicotinamide adenine dinucleotide phosphate + Phosphate <=> 4-Phospho-L-aspartate + H+ + Nicotinamide adenine dinucleotide phosphate - reduced  (cytosol)
   Genes: OG711_RS18455 [WP_073783158_1] or WP_073793741.1

3. L-allo-threonine dehydrogenase, EC 1.1.1.381
   L-Allo-threonine + Nicotinamide adenine dinucleotide phosphate <=> L-2-Amino-3-oxobutanoate + H+ + Nicotinamide adenine dinucleotide phosphate - reduced  (cytosol)
   Genes: WP_073789611.1 or WP_073793014.1

4. Homoserine dehydrogenase (NADPH), EC 1.1.1.3
   L-Homoserine + Nicotinamide adenine dinucleotide phosphate <=> L-Aspartate 4-semialdehyde + H+ + Nicotinamide adenine dinucleotide phosphate - reduced  (cytosol)
   Genes: WP_073785688.1

5. Dihydrodipicolinate synthase
   L-Aspartate 4-semialdehyde + Pyruvate => 2,3-Dihydrodipicolinate + H+ + 2 H2O  (cytosol)
   Genes: WP_073788786.1 or dapA [WP_073793403_1]

6. Dihydrodipicolinate reductase (NADPH), EC 1.3.1.26
   2,3-Dihydrodipicolinate + H+ + Nicotinamide adenine dinucleotide phosphate - reduced => Nicotinamide adenine dinucleotide phosphate + 2,3,4,5-Tetrahydrodipicolinate  (cytosol)
   Genes: WP_073785943.1 or dapB [WP_073793398_1]

7. Tetrahydrodipicolinate succinylase, EC 2.3.1.117
   H2O + Succinyl-CoA + 2,3,4,5-Tetrahydrodipicolinate => Coenzyme A + N-Succinyl-2-L-amino-6-oxoheptanedioate  (cytosol)
   Genes: dapD [WP_073790774_1]

8. Succinyldiaminopimelate transaminase, EC 2.6.1.17
   2-Oxoglutarate + N-Succinyl-LL-2,6-diaminoheptanedioate <=> L-Glutamate + N-Succinyl-2-L-amino-6-oxoheptanedioate  (cytosol)
   Genes: WP_073783104.1 or WP_073784616.1

9. Homoserine kinase, EC 2.7.1.39
   ATP + L-Homoserine => ADP + H+ + O-Phospho-L-homoserine  (cytosol)
   Genes: thrB [WP_073784964_1]

10. Threonine synthase, EC 4.2.3.1
   H2O + O-Phospho-L-homoserine => Phosphate + L-Threonine  (cytosol)
   Genes: thrC [WP_073783466_1] or thrC [WP_073784962_1]

11. Succinyl-diaminopimelate desuccinylase, EC 3.5.1.18
   H2O + N-Succinyl-LL-2,6-diaminoheptanedioate => LL-2,6-Diaminoheptanedioate + Succinate  (cytosol)
   Genes: WP_073784624.1

12. Diaminopimelate epimerase, EC 5.1.1.7
   LL-2,6-Diaminoheptanedioate <=> Meso-2,6-Diaminoheptanedioate  (cytosol)
   Genes: WP_073783600.1

13. Diaminopimelate decarboxylase, EC 4.1.1.20
   Meso-2,6-Diaminoheptanedioate + H+ => CO2 + L-Lysine  (cytosol)
   Genes: WP_073783904.1 or WP_073784961.1 or WP_079184545.1 or WP_079184910.1

Genes: OG711_RS18455, WP_073793741.1, OG711_RS18460, WP_073789611.1, WP_073793014.1, WP_073783904.1, WP_073784961.1, WP_079184545.1, WP_079184910.1, WP_073783600.1, WP_073785943.1, dapB, WP_073788786.1, dapA, WP_073785688.1, thrB, WP_073784624.1, WP_073783104.1, WP_073784616.1, dapD, thrC